(S)-3-hydroxy-3-methylglutaryl-CoA degradation in Manacus vitellinus

Class: Metabolic intermediate metabolism. Proteins placed by automatic annotation (unreviewed entries).

Sub-pathway: acetoacetate from (S)-3-hydroxy-3-methylglutaryl-CoA
Step 1 of 1: hydroxymethylglutaryl-CoA lyase (EC 4.1.3.4). Genes: N305_08404 (A0A093PN20), N305_01369 (A0A093PQQ5)
  (3S)-3-hydroxy-3-methylglutaryl-CoA = acetoacetate + acetyl-CoA [RHEA:24404]
